Autophagy - yeast in Tetrapisispora phaffii
Subsystem of ecModel (Yeast-Species-GEMs, ec_Tetrapisispora_phaffii_GEM), a genome-scale metabolic model of Tetrapisispora phaffii. It holds 36 reactions and 13 genes.

- L-serine + palmitoyl-CoA -> 3-ketosphinganine + CO2 + CoA in the endoplasmic reticulum. serine palmitotransferase (EC 2.3.1.50), encoded by (TSC3 [G8C0H1_TETPH] and LCB2 [G8BRY6_TETPH] and LCB1 [G8BNZ7_TETPH]) or (LCB2 [G8BRY6_TETPH] and LCB1 [G8BNZ7_TETPH]).
- H2O + 1-phosphatidyl-1D-myo-inositol 3-phosphate (1-16:0, 2-16:1) -> phosphate + 1-phosphatidyl-1D-myo-inositol (1-16:0, 2-16:1) in the cytoplasm. PI 3-P phosphatase (1-16:0, 2-16:1), cytoplasm (EC 3.1.3.-, 3.1.3.36, 3.1.3.64), encoded by YMR1 [G8BY17_TETPH] or INP52 [G8BPN7_TETPH] or INP53 [YOR109W].
- H2O + 1-phosphatidyl-1D-myo-inositol 3-phosphate (1-16:1, 2-16:1) -> phosphate + 1-phosphatidyl-1D-myo-inositol (1-16:1, 2-16:1) in the cytoplasm. PI 3-P phosphatase (1-16:1, 2-16:1), cytoplasm (EC 3.1.3.-, 3.1.3.36, 3.1.3.64), encoded by YMR1 [G8BY17_TETPH] or INP52 [G8BPN7_TETPH] or INP53 [YOR109W].
- H2O + 1-phosphatidyl-1D-myo-inositol 3-phosphate (1-18:0, 2-16:1) -> phosphate + 1-phosphatidyl-1D-myo-inositol (1-18:0, 2-16:1) in the cytoplasm. PI 3-P phosphatase (1-18:0, 2-16:1), cytoplasm (EC 3.1.3.-, 3.1.3.36, 3.1.3.64), encoded by YMR1 [G8BY17_TETPH] or INP52 [G8BPN7_TETPH] or INP53 [YOR109W].
- H2O + 1-phosphatidyl-1D-myo-inositol 3-phosphate (1-18:1, 2-16:1) -> phosphate + 1-phosphatidyl-1D-myo-inositol (1-18:1, 2-16:1) in the cytoplasm. PI 3-P phosphatase (1-18:1, 2-16:1), cytoplasm (EC 3.1.3.-, 3.1.3.36, 3.1.3.64), encoded by YMR1 [G8BY17_TETPH] or INP52 [G8BPN7_TETPH] or INP53 [YOR109W].
- H2O + 1-phosphatidyl-1D-myo-inositol 3-phosphate (1-16:0, 2-18:1) -> phosphate + 1-phosphatidyl-1D-myo-inositol (1-16:0, 2-18:1) in the cytoplasm. PI 3-P phosphatase (1-16:0, 2-18:1), cytoplasm (EC 3.1.3.-, 3.1.3.36, 3.1.3.64), encoded by YMR1 [G8BY17_TETPH] or INP52 [G8BPN7_TETPH] or INP53 [YOR109W].
- H2O + 1-phosphatidyl-1D-myo-inositol 3-phosphate (1-16:1, 2-18:1) -> phosphate + 1-phosphatidyl-1D-myo-inositol (1-16:1, 2-18:1) in the cytoplasm. PI 3-P phosphatase (1-16:1, 2-18:1), cytoplasm (EC 3.1.3.-, 3.1.3.36, 3.1.3.64), encoded by YMR1 [G8BY17_TETPH] or INP52 [G8BPN7_TETPH] or INP53 [YOR109W].
- H2O + 1-phosphatidyl-1D-myo-inositol 3-phosphate (1-18:0, 2-18:1) -> phosphate + 1-phosphatidyl-1D-myo-inositol (1-18:0, 2-18:1) in the cytoplasm. PI 3-P phosphatase (1-18:0, 2-18:1), cytoplasm (EC 3.1.3.-, 3.1.3.36, 3.1.3.64), encoded by YMR1 [G8BY17_TETPH] or INP52 [G8BPN7_TETPH] or INP53 [YOR109W].
- H2O + 1-phosphatidyl-1D-myo-inositol 3-phosphate (1-18:1, 2-18:1) -> phosphate + 1-phosphatidyl-1D-myo-inositol (1-18:1, 2-18:1) in the cytoplasm. PI 3-P phosphatase (1-18:1, 2-18:1), cytoplasm (EC 3.1.3.-, 3.1.3.36, 3.1.3.64), encoded by YMR1 [G8BY17_TETPH] or INP52 [G8BPN7_TETPH] or INP53 [YOR109W].
- H+ [vacuole] + L-asparagine [vacuole] -> H+ [cytoplasm] + L-asparagine [cytoplasm]. L-aspartate transport, encoded by AVT3 [YKL146W] or AVT4 [G8BPN9_TETPH].
- H+ [vacuole] + L-glutamine [vacuole] -> H+ [cytoplasm] + L-glutamine [cytoplasm]. L-glutamine transport, encoded by AVT3 [YKL146W] or AVT4 [G8BPN9_TETPH].
- 4-diphospho-1D-myo-inositol pentakisphosphate + ATP + 2 H+ + 7.8468e-07 prot_G8BNL0 -> 4,5-bis(diphospho)-1D-myo-inositol tetrakisphosphate + ADP + H2O in the cytoplasm. 4PP-IP5 pyrophosphorylation to 4,5-PP2-IP4 (No1), encoded by KCS1 [G8BNL0_TETPH].
- ATP + H+ + myo-inositol hexakisphosphate + 7.8468e-07 prot_G8BNL0 -> 5-diphospho-1D-myo-inositol pentakisphosphate + ADP in the cytoplasm. 5-diphosphoinositol-1,2,3,4,6-pentakisphosphate synthase (No1), encoded by KCS1 [G8BNL0_TETPH].
- 6-diphospho-1D-myo-inositol pentakisphosphate + ATP + 2 H+ + 7.8468e-07 prot_G8BNL0 -> 5,6-bis(diphospho)-1D-myo-inositol tetrakisphosphate + ADP + H2O in the cytoplasm. 6PP-IP5 pyrophosphorylation to 5,6-PP2-IP4 (No1), encoded by KCS1 [G8BNL0_TETPH].
- ATP + 5 H+ + myo-inositol 1,3,4,5,6-pentakisphosphate + 2 phosphate + 7.8468e-07 prot_G8BNL0 -> 5,6-bis(diphospho)-1D-myo-inositol tetrakisphosphate + ADP + 2 H2O in the cytoplasm. diphosphoinositol-1,3,4,6-tetrakisphosphate synthase (No1), encoded by KCS1 [G8BNL0_TETPH].
- 1D-myo-inositol 1,4,5-trisphosphate [nucleus] + ATP [nucleus] + H+ [nucleus] + 7.8468e-07 prot_G8BRM4 [cytoplasm] -> 1D-myo-inositol 1,4,5,6-tetrakisphosphate [nucleus] + ADP [nucleus]. inositol-1,4,5-triphosphate 6-kinase, nucleus (No1), encoded by ARG82 [G8BRM4_TETPH].
- 1D-myo-inositol 1,4,5,6-tetrakisphosphate [nucleus] + ATP [nucleus] + H+ [nucleus] + 7.8468e-07 prot_G8BRM4 [cytoplasm] -> ADP [nucleus] + myo-inositol 1,3,4,5,6-pentakisphosphate [nucleus]. inositol-1,4,5,6- tetrakisphosphate 3-kinase, nucleus (No1), encoded by ARG82 [G8BRM4_TETPH].
- 1D-myo-inositol 1,4,5-trisphosphate [nucleus] + ATP [nucleus] + H+ [nucleus] + 7.8468e-07 prot_G8BRM4 [cytoplasm] -> 1D-myo-inositol 1,3,4,5-tetrakisphosphate [nucleus] + ADP [nucleus]. inositol-1,4,5-trisphosphate 3-kinase, nucleus (No1), encoded by ARG82 [G8BRM4_TETPH].
- 1D-myo-inositol 1,3,4,5-tetrakisphosphate [nucleus] + ATP [nucleus] + H+ [nucleus] + 7.8468e-07 prot_G8BRM4 [cytoplasm] -> ADP [nucleus] + myo-inositol 1,3,4,5,6-pentakisphosphate [nucleus]. inositol-1,3,4,5-triphosphate 6-kinase, nucleus (No1), encoded by ARG82 [G8BRM4_TETPH].
- 1-phosphatidyl-1D-myo-inositol (1-16:0, 2-16:1) [vacuolar membrane] + ATP [vacuolar membrane] + 0.00035088 prot_G8BNG8 [cytoplasm] + 0.00035088 prot_G8BRK8 [cytoplasm] -> H+ [vacuolar membrane] + ADP [vacuolar membrane] + 1-phosphatidyl-1D-myo-inositol 3-phosphate (1-16:0, 2-16:1) [vacuolar membrane]. phosphatidylinositol 3-kinase (1-16:0, 2-16:1), vacuolar membrane (No1), encoded by VPS15 [G8BNG8_TETPH] and VPS34 [G8BRK8_TETPH].
- ATP [vacuolar membrane] + 1-phosphatidyl-1D-myo-inositol (1-16:1, 2-16:1) [vacuolar membrane] + 0.00035088 prot_G8BNG8 [cytoplasm] + 0.00035088 prot_G8BRK8 [cytoplasm] -> H+ [vacuolar membrane] + ADP [vacuolar membrane] + 1-phosphatidyl-1D-myo-inositol 3-phosphate (1-16:1, 2-16:1) [vacuolar membrane]. phosphatidylinositol 3-kinase (1-16:1, 2-16:1), vacuolar membrane (No1), encoded by VPS15 [G8BNG8_TETPH] and VPS34 [G8BRK8_TETPH].
- ATP [vacuolar membrane] + 1-phosphatidyl-1D-myo-inositol (1-18:0, 2-16:1) [vacuolar membrane] + 0.00035088 prot_G8BNG8 [cytoplasm] + 0.00035088 prot_G8BRK8 [cytoplasm] -> H+ [vacuolar membrane] + ADP [vacuolar membrane] + 1-phosphatidyl-1D-myo-inositol 3-phosphate (1-18:0, 2-16:1) [vacuolar membrane]. phosphatidylinositol 3-kinase (1-18:0, 2-16:1), vacuolar membrane (No1), encoded by VPS15 [G8BNG8_TETPH] and VPS34 [G8BRK8_TETPH].
- ATP [vacuolar membrane] + 1-phosphatidyl-1D-myo-inositol (1-18:1, 2-16:1) [vacuolar membrane] + 0.00035088 prot_G8BNG8 [cytoplasm] + 0.00035088 prot_G8BRK8 [cytoplasm] -> H+ [vacuolar membrane] + ADP [vacuolar membrane] + 1-phosphatidyl-1D-myo-inositol 3-phosphate (1-18:1, 2-16:1) [vacuolar membrane]. phosphatidylinositol 3-kinase (1-18:1, 2-16:1), vacuolar membrane (No1), encoded by VPS15 [G8BNG8_TETPH] and VPS34 [G8BRK8_TETPH].
- ATP [vacuolar membrane] + 1-phosphatidyl-1D-myo-inositol (1-16:0, 2-18:1) [vacuolar membrane] + 0.00035088 prot_G8BNG8 [cytoplasm] + 0.00035088 prot_G8BRK8 [cytoplasm] -> H+ [vacuolar membrane] + ADP [vacuolar membrane] + 1-phosphatidyl-1D-myo-inositol 3-phosphate (1-16:0, 2-18:1) [vacuolar membrane]. phosphatidylinositol 3-kinase (1-16:0, 2-18:1), vacuolar membrane (No1), encoded by VPS15 [G8BNG8_TETPH] and VPS34 [G8BRK8_TETPH].
- ATP [vacuolar membrane] + 1-phosphatidyl-1D-myo-inositol (1-16:1, 2-18:1) [vacuolar membrane] + 0.00035088 prot_G8BNG8 [cytoplasm] + 0.00035088 prot_G8BRK8 [cytoplasm] -> H+ [vacuolar membrane] + ADP [vacuolar membrane] + 1-phosphatidyl-1D-myo-inositol 3-phosphate (1-16:1, 2-18:1) [vacuolar membrane]. phosphatidylinositol 3-kinase (1-16:1, 2-18:1), vacuolar membrane (No1), encoded by VPS15 [G8BNG8_TETPH] and VPS34 [G8BRK8_TETPH].
- ATP [vacuolar membrane] + 1-phosphatidyl-1D-myo-inositol (1-18:0, 2-18:1) [vacuolar membrane] + 0.00035088 prot_G8BNG8 [cytoplasm] + 0.00035088 prot_G8BRK8 [cytoplasm] -> H+ [vacuolar membrane] + ADP [vacuolar membrane] + 1-phosphatidyl-1D-myo-inositol 3-phosphate (1-18:0, 2-18:1) [vacuolar membrane]. phosphatidylinositol 3-kinase (1-18:0, 2-18:1), vacuolar membrane (No1), encoded by VPS15 [G8BNG8_TETPH] and VPS34 [G8BRK8_TETPH].
- ATP [vacuolar membrane] + 1-phosphatidyl-1D-myo-inositol (1-18:1, 2-18:1) [vacuolar membrane] + 0.00035088 prot_G8BNG8 [cytoplasm] + 0.00035088 prot_G8BRK8 [cytoplasm] -> H+ [vacuolar membrane] + ADP [vacuolar membrane] + 1-phosphatidyl-1D-myo-inositol 3-phosphate (1-18:1, 2-18:1) [vacuolar membrane]. phosphatidylinositol 3-kinase (1-18:1, 2-18:1), vacuolar membrane (No1), encoded by VPS15 [G8BNG8_TETPH] and VPS34 [G8BRK8_TETPH].
- L-isoleucine [vacuole] -> L-isoleucine [cytoplasm]. L-isoleucine transport, encoded by ATG22 [G8BQ72_TETPH].
- L-isoleucine [cytoplasm] -> L-isoleucine [vacuole]. L-isoleucine transport (reversible), encoded by ATG22 [G8BQ72_TETPH].
- H+ [vacuole] + L-isoleucine [vacuole] -> H+ [cytoplasm] + L-isoleucine [cytoplasm]. L-isoleucine transport, encoded by AVT3 [YKL146W] or AVT4 [G8BPN9_TETPH].
- L-leucine [vacuole] -> L-leucine [cytoplasm]. L-leucine transport, vacuoluar, encoded by ATG22 [G8BQ72_TETPH].
- L-leucine [cytoplasm] -> L-leucine [vacuole]. L-leucine transport, vacuoluar (reversible), encoded by ATG22 [G8BQ72_TETPH].
- H+ [vacuole] + L-leucine [vacuole] -> H+ [cytoplasm] + L-leucine [cytoplasm]. L-leucine transport, vacuoluar, encoded by AVT3 [YKL146W] or AVT4 [G8BPN9_TETPH].
- L-tyrosine [vacuole] -> L-tyrosine [cytoplasm]. L-tyrosine transport, encoded by ATG22 [G8BQ72_TETPH].
- L-tyrosine [cytoplasm] -> L-tyrosine [vacuole]. L-tyrosine transport (reversible), encoded by ATG22 [G8BQ72_TETPH].
- H+ [vacuole] + L-tyrosine [vacuole] -> H+ [cytoplasm] + L-tyrosine [cytoplasm]. L-tyrosine transport, encoded by AVT3 [YKL146W] or AVT4 [G8BPN9_TETPH].

Genes: TSC3, LCB2, LCB1, YMR1, INP52, INP53, AVT3, AVT4, ATG22, KCS1, ARG82, VPS15, VPS34